rosmarinic acid biosynthesis I

Organism: Citrullus lanatus subsp. vulgaris cv. Charleston Gray
Source: WatermelonCyc enzyme list, placed on PMN pathways by enzyme name (computationally predicted pathway/genome database)

Steps:
1. L-phenylalanine => trans-cinnamate + ammonium (EC 4.3.1.25, 4.3.1.24; PHENYLALANINE-AMMONIA-LYASE-RXN)
   no enzyme is linked to this step in the database
2. H+ + trans-cinnamate + dioxygen + NADPH => H2O + NADP+ + 4-coumarate (EC 1.14.13.11; TRANS-CINNAMATE-4-MONOOXYGENASE-RXN)
   enzyme: cinnamate 4-hydroxylase, encoded by CLCG11G011420, CLCG11G011430, CLCG11G011440, CLCG02G019010, CLCG03G000060
3. 4-coumarate + coenzyme A + ATP => (E)-4-coumaroyl-CoA + AMP + diphosphate (EC 6.2.1.12; 4-COUMARATE--COA-LIGASE-RXN)
   enzyme: 4-coumarate--CoA ligase, encoded by CLCG10G020080, CLCG11G012560, CLCG06G013250, CLCG01G008430, CLCG02G007630, CLCG00G005300, CLCG09G003580, CLCG10G012790
4. (R+)-3-(4-hydroxyphenyl)lactate + (E)-4-coumaroyl-CoA => 4-coumaroyl-4'-hydroxyphenyllactate + coenzyme A (EC 2.3.1.-; RXN-7626)
   no enzyme is linked to this step in the database
5. 4-coumaroyl-4'-hydroxyphenyllactate + a reduced [NADPH-hemoprotein reductase] + dioxygen => 4-coumaroyl-3',4'-dihydroxyphenyllactate + an oxidized [NADPH-hemoprotein reductase] + H2O (EC 1.14.14.-; RXN-7630)
   no enzyme is linked to this step in the database
6. 4-coumaroyl-3',4'-dihydroxyphenyllactate + a reduced [NADPH-hemoprotein reductase] + dioxygen => rosmarinate + an oxidized [NADPH-hemoprotein reductase] + H2O (EC 1.14.14.-; RXN-7631)
   no enzyme is linked to this step in the database
7. 4-coumaroyl-4'-hydroxyphenyllactate + a reduced [NADPH-hemoprotein reductase] + dioxygen => caffeoyl-4'-hydroxyphenyllactate + an oxidized [NADPH-hemoprotein reductase] + H2O (EC 1.14.14.-; RXN-7628)
   no enzyme is linked to this step in the database
   follows step 4
8. caffeoyl-4'-hydroxyphenyllactate + a reduced [NADPH-hemoprotein reductase] + dioxygen => rosmarinate + an oxidized [NADPH-hemoprotein reductase] + H2O (EC 1.14.14.-; RXN-7629)
   no enzyme is linked to this step in the database
9. L-tyrosine + 2-oxoglutarate <=> 3-(4-hydroxyphenyl)pyruvate + L-glutamate (EC 2.6.1.1, 2.6.1.57, 2.6.1.5, 2.6.1.27; TYROSINE-AMINOTRANSFERASE-RXN)
   enzyme: tyrosine aminotransferase, encoded by CLCG11G017780, CLCG02G017780, CLCG09G002390, CLCG05G007530
10. 3-(4-hydroxyphenyl)pyruvate + NAD(P)H + H+ => (R+)-3-(4-hydroxyphenyl)lactate + NAD(P)+ (EC 1.1.1.237; 1.1.1.222-RXN)
   enzyme: (R+)-3-(4-hydroxyphenyl)lactate:NADP+ oxidoreductase, encoded by CLCG09G001970

Genes (18): CLCG11G011420, CLCG11G011430, CLCG11G011440, CLCG02G019010, CLCG03G000060, CLCG10G020080, CLCG11G012560, CLCG06G013250, CLCG01G008430, CLCG02G007630, CLCG00G005300, CLCG09G003580, CLCG10G012790, CLCG11G017780, CLCG02G017780, CLCG09G002390, CLCG05G007530, CLCG09G001970

Identifier: PWY-5048
Pathway class: Rosmarinate Biosynthesis
Part of: superpathway of rosmarinic acid biosynthesis
Linked pathways: L-tyrosine -> rosmarinic acid biosynthesis II -> L-tyrosine biosynthesis II
Expected taxonomic range: Tracheophyta
Expected taxonomic range: Tracheophyta
References: PMID 12482446, 12721853, 16133208, 11943155, 5484678, 15284489

Summary (from the reference record of this pathway):
General background: Rosmarinic acid (RA) is an ester of caffeic acid and 3,4-dihydrophenyllactic acid and is widely spread in species of the Lamiaceae and Boraginaceae [PMID 12482446] but also occurs in lower plants such as ferns and hornworts [PMID 12721853]. Beside rosmarinic acid its 3'-O-β-glucoside (rosmarinic acid 3'-O-β-glucoside) has been identified in the hornwort Anthoceros agrestis [PMID 16133208] accumulating up to 1% of the cell dry weight. Other rosmarinic acid derivatives of biological importance are lithospermic acid, a conjugate of rosmarinic acid and caffeic acid, and lithospermic acid B a dimer of rosmarinic acid [PMID 12482446]. The biosynthesis of rosmarinic acid has been extensively studied for two reasons. Rosmarinic acid has been shown to be a useful compound with regard to medicine virtue and as food additive. In addition, RA is considered as a preformed, constitutively accumulated compound involved in the defense against microbes. The other reason was the challenge to unravel the interesting biosynthesis consisting of two parallel biosynthetic pathways that have to be regulated in a coordinated manner [PMID 11943155]. About the pathway: The first report about the biosynthetic route of rosmarinic acid was published in 1970 [PMID 5484678] demonstrating the involvement of two aromatic amino acids, L-tyrosine and L-phenylalanine in the biogenesis of rosmarinate. Since then the entire pathway has been elucidated, mostly in Coleus blumei (syn. Solenostemon scutellarioides - Lamiaceae family) including most of the involved enzymatic steps. Coumaroyl-CoA is one of the essential components being used for the assembly of rosmarinic acid. It is derived from L-phenylalanine in three well characterized enzymatic steps in plants catalyzed by L-phenylalanine-ammonia-lyase (PAL), cinnamic acid 4-hydroxylase (C4H) and 4-coumaric acid-CoA ligase (4CL) (compare phenylpropanoid biosynthesis, initial reactions). Some of those enzymes have been purified from lower plants like hornworts as well [PMID 12721853] indicating that the general biosynthetic route of rosmarinic acid seems to be identical in higher and lower plants. The other metabolic branch contributing to the biosynthesis of RA originates from L-tyrosine resulting in the formation of 4-hydroxyphenyllactate (4HPL). The two moieties of the parallel pathways are connected by rosmarinic acid synthase (RAS) catalyzing a transesterification reaction. The RAS accepted caffeoyl-CoA and 3,4-dihydroxyphenyllactic acid (DHPL) resulting in the formation of rosmarinic acid. It should be noted that only the R(+)-stereoisomer of 3,4-dihydroxyphenyllactic acid is accepted by the RAS. On the other side 4-coumaroyl-CoA and either DHPL or its monohydroxylated isomer, 4-hydroxyphenyllactic acid (pHPL) was converted to their corresponding coumaroyl-hydroxyphenyllactates. The enzymatic capability of RAS and the precedent enzyme hydroxypuruvate reductase [PMID 15284489] to accept different substrates (mono- or dihydroxylated forms of phenyllactates/phenylacetates) prompted the proposition for a potential second biosynthetic route for RA (rosmarinic acid biosynthesis II). The last steps in this pathway are catalyzed by two cytochrome P450 dependent monooxygenases introducing hydroxyl groups to the 3- and 3'-position of 4-coumaroyl-4'-hydroxyphenyllactate [PMID 11943155]. Whereas the 3-hydroxylation of this hydroxycinnamic acid ester has been established the 3'-hydroxylation has yet to be fully characterized.
